EMBL GEMs Sagittula stellata E 37: Aromatic Compound degradation
Organism: Sagittula stellata E 37
7 reactions and 6 genes.
The model file names no subsystems; reactions are grouped by the subsystem or pathway that their identifiers have in BiGG, VMH, KEGG or MetaCyc, so a group may be only a fragment of its pathway.

1. Benzoylsuccinyl-CoA thiolase (BSCT)
   Coenzyme A + 4 H+ + O-Succinylbenzoyl-CoA <-> Succinyl-CoA + Benzoyl-CoA  (cytosol)

2. Benzyl alcohol dehydrogenase (BZALDH), EC 1.1.1.90
   Nicotinamide adenine dinucleotide + Benzyl alcohol <-> H+ + Nicotinamide adenine dinucleotide - reduced + Benzaldehyde  (cytosol)
   Genes: WP_005859429.1

3. Benzaldehyde dehydrogenase (BZDH), EC 1.2.1.29
   H2O + Nicotinamide adenine dinucleotide + Benzaldehyde -> 2 H+ + Nicotinamide adenine dinucleotide - reduced + Benzoate  (cytosol)
   Genes: WP_005856709.1

4. Benzoate CoA ligase (BCOALIG), EC 6.2.1.25
   ATP + Coenzyme A + 4 H+ + Benzoate -> AMP + Diphosphate + Benzoyl-CoA  (cytosol)
   Genes: WP_005857144.1

5. VNDH 2 (VNDH_2), EC 1.2.1.64
   H2O + Nicotinamide adenine dinucleotide + 4-Hydroxybenzaldehyde -> 4-Hydroxybenzoate + 2 H+ + Nicotinamide adenine dinucleotide - reduced  (cytosol)
   Genes: WP_005856709.1

6. 4-hydroxybenzoate--coenzyme A ligase (BCOALIG2), EC 6.2.1.27
   4-Hydroxybenzoate + ATP + Coenzyme A -> AMP + Diphosphate + 4 hydroxybenoyl CoA  (cytosol)
   Genes: WP_005857144.1

7. 4-hydroxybenzoylCoA reducatse (4HBZR)
   6 H+ + 4 hydroxybenoyl CoA + Ferredoxin (reduced form 4:2) -> H2O + Benzoyl-CoA + Ferredoxin (oxidized form 4:2)  (cytosol)
   Genes: WP_005860862.1 and WP_005863077.1 and WP_005863080.1

Genes: WP_005860862.1, WP_005863077.1, WP_005863080.1, WP_005857144.1, WP_005859429.1, WP_005856709.1